# RNA polymerase - Rubrobacter marinus
KEGG pathway rmar03020
Organism: Rubrobacter marinus (Prokaryotes > Bacteria > Actinomycetota > Rubrobacter)
Projected from a reference pathway through KEGG orthologs, so not all of it need apply to this organism.
Class: Genetic Information Processing > Transcription

[Genes]
  GBA65_05595: DNA-directed RNA polymerase subunit beta [K03043; EC 2.7.7.6]
  GBA65_05600: DNA-directed RNA polymerase subunit beta' [K03046; EC 2.7.7.6]
  GBA65_05775: DNA-directed RNA polymerase subunit alpha [K03040; EC 2.7.7.6]
  rpoZ (GBA65_10325): DNA-directed RNA polymerase subunit omega [K03060; EC 2.7.7.6]
